XMP biosynthesis via de novo pathway in Algoriphagus formosus

Class: Purine metabolism. Proteins placed by automatic annotation (unreviewed entries).

Sub-pathway: XMP from IMP
Step 1 of 1: IMP dehydrogenase (EC 1.1.1.205). Genes: guaB (E1898_11330, A0A4V3AQW0)
  IMP + NAD(+) + H2O = XMP + NADH + H(+) [RHEA:11708]
